Organism: Candidatus Tenderia electrophaga, genome GCA_001447805.1 (Gammaproteobacteria); 10 of 11 orthologous groups of one pathway present.

- IlvA, Threonine deaminase (COG1171; EC 4.3.1.19): Tel_01740 (ALP51960.1, 503 aa)
- IlvB, Acetolactate synthase large subunit (COG0028; EC 2.2.1.6): Tel_09960 (ALP54816.1, 565 aa), Tel_12795 (ALP53942.1, 584 aa), Tel_14310 (ALP54217.1, 621 aa), Tel_14340 (ALP54223.1, 620 aa), Tel_14705 (ALP54293.1, 543 aa)
- IlvH, Acetolactate synthase small subunit (COG0440; EC 2.2.1.6): Tel_09955 (ALP53447.1, 165 aa)
- IlvC, Ketol-acid reductoisomerase (COG0059; EC 1.1.1.86): Tel_09950 (ALP53446.1, 338 aa)
- IlvD, Dihydroxyacid dehydratase (COG0129; EC 4.2.1.9): Tel_03940 (ALP52360.1, 619 aa)
- LeuA, Isopropylmalate synthase (COG0119; EC 2.3.3.13): Tel_09940 (ALP53444.1, 511 aa)
- LeuC, 3-isopropylmalate dehydratase large subunit (COG0065; EC 4.2.1.33): Tel_05055 (ALP52564.1, 468 aa)
- LeuD, 3-isopropylmalate dehydratase small subunit (COG0066; EC 4.2.1.33): Tel_05060 (ALP52565.1, 211 aa)
- IlvE, Branched-chain amino acid aminotransferase (COG0115; EC 2.6.1.42): Tel_02835 (ALP52165.1, 307 aa), Tel_09445 (ALP54805.1, 281 aa), Tel_15090 (ALP54365.1, 289 aa)
- AspB, Alanine aminotransferase (COG0436; EC 2.6.1.2): Tel_06370 (ALP52808.1, 395 aa), Tel_07105 (ALP52938.1, 399 aa), Tel_07670 (ALP54775.1, 396 aa), Tel_10275 (ALP53498.1, 389 aa)
Not found in this genome: TyrB (COG1448)

Pathway or system: Isoleucine, leucine, valine biosynthesis.
